Bile acid recycling in Mus musculus
Subsystem of 10090 (GEMsforTrophicLevels), a genome-scale metabolic model of Mus musculus. It holds 32 reactions and 19 genes.

- AMP + choloyl-CoA + PPi <=> ATP + cholate + CoA in the endoplasmic reticulum. HMR_1848 (EC 6.2.1.7), encoded by Slc27a2 or Slc27a5. PMID 10749848, 10884298, 438652.
- cholate [extracellular] + GSH [cytosol] + HCO3- [cytosol] <=> cholate [cytosol] + GSH [extracellular] + HCO3- [extracellular]. HMR_1875, encoded by Slco1b2 or Slco1a4 or Slc7a9 or Slco1a1 or Slco1a5 or Slco1a6 or Slco1a8 or Slco1a7. PMID 11076394, 11076396, 14579113.
- cholate [extracellular] + glutathionyl-leukotriene C4 [cytosol] + HCO3- [cytosol] <=> cholate [cytosol] + glutathionyl-leukotriene C4 [extracellular] + HCO3- [extracellular]. HMR_1880, encoded by Slco1b2 or Slco1a4 or Slc7a9 or Slco1a1 or Slco1a5 or Slco1a6 or Slco1a8 or Slco1a7. PMID 11076394, 11076396, 14579113.
- cholate [extracellular] + HCO3- [cytosol] + S-glutathionyl-2-4-dinitrobenzene [cytosol] <=> cholate [cytosol] + HCO3- [extracellular] + S-glutathionyl-2-4-dinitrobenzene [extracellular]. HMR_1881, encoded by Slco1b2 or Slco1a4 or Slc7a9 or Slco1a1 or Slco1a5 or Slco1a6 or Slco1a8 or Slco1a7. PMID 11076394, 11076396, 14579113.
- cholate [extracellular] + HCO3- [cytosol] + S-glutathionyl-ethacrynic acid [cytosol] <=> cholate [cytosol] + HCO3- [extracellular] + S-glutathionyl-ethacrynic acid [extracellular]. HMR_1882, encoded by Slco1b2 or Slco1a4 or Slc7a9 or Slco1a1 or Slco1a5 or Slco1a6 or Slco1a8 or Slco1a7. PMID 11076394, 11076396, 14579113.
- glycocholate [extracellular] + GSH [cytosol] + HCO3- [cytosol] <=> glycocholate [cytosol] + GSH [extracellular] + HCO3- [extracellular]. HMR_1876, encoded by Slco1b2 or Slco1a4 or Slc7a9 or Slco1a1 or Slco1a5 or Slco1a6 or Slco1a8 or Slco1a7. PMID 11076394, 11076396, 14579113.
- ATP [cytosol] + glycocholate [cytosol] + H2O [cytosol] => ADP [cytosol] + glycocholate [extracellular] + H+ [cytosol] + Pi [cytosol]. HMR_1868, encoded by Abcc3 or Abcb11 or Abcc4 or Slc51a or Slc51b. PMID 12663868, 17404808, 11076396.
- glycocholate [extracellular] + Na+ [extracellular] => glycocholate [cytosol] + Na+ [cytosol]. HMR_1862, encoded by Slc10a1 or Slc10a2. PMID 15297262.
- glutathionyl-leukotriene C4 [cytosol] + glycocholate [extracellular] + HCO3- [cytosol] <=> glutathionyl-leukotriene C4 [extracellular] + glycocholate [cytosol] + HCO3- [extracellular]. HMR_1883, encoded by Slco1b2 or Slco1a4 or Slc7a9 or Slco1a1 or Slco1a5 or Slco1a6 or Slco1a8 or Slco1a7. PMID 11076394, 11076396, 14579113.
- chenodiol [extracellular] + glutathionyl-leukotriene C4 [cytosol] + HCO3- [cytosol] <=> chenodiol [cytosol] + glutathionyl-leukotriene C4 [extracellular] + HCO3- [extracellular]. HMR_1886, encoded by Slco1b2 or Slco1a4 or Slc7a9 or Slco1a1 or Slco1a5 or Slco1a6 or Slco1a8 or Slco1a7. PMID 11076394, 11076396, 14579113.
- ATP [cytosol] + chenodiol [cytosol] + H2O [cytosol] => ADP [cytosol] + chenodiol [extracellular] + H+ [cytosol] + Pi [cytosol]. HMR_1853, encoded by Abcc1 or ENSMUSG00000025194. PMID 14716480, 15209530, 15297262.
- chenodiol [extracellular] + 2 Na+ [extracellular] => chenodiol [cytosol] + 2 Na+ [cytosol]. HMR_1864, encoded by Slc10a1 or Slc10a2. PMID 11076396, 11819755, 17404808, 6384004.
- chenodiol [extracellular] + HCO3- [cytosol] + S-glutathionyl-2-4-dinitrobenzene [cytosol] <=> chenodiol [cytosol] + HCO3- [extracellular] + S-glutathionyl-2-4-dinitrobenzene [extracellular]. HMR_1887, encoded by Slco1b2 or Slco1a4 or Slc7a9 or Slco1a1 or Slco1a5 or Slco1a6 or Slco1a8 or Slco1a7. PMID 11076394, 11076396, 14579113.
- chenodiol [extracellular] + HCO3- [cytosol] + S-glutathionyl-ethacrynic acid [cytosol] <=> chenodiol [cytosol] + HCO3- [extracellular] + S-glutathionyl-ethacrynic acid [extracellular]. HMR_1888, encoded by Slco1b2 or Slco1a4 or Slc7a9 or Slco1a1 or Slco1a5 or Slco1a6 or Slco1a8 or Slco1a7. PMID 11076394, 11076396, 14579113.
- GSH [cytosol] + HCO3- [cytosol] + taurocholate [extracellular] <=> GSH [extracellular] + HCO3- [extracellular] + taurocholate [cytosol]. HMR_1877, encoded by Slco1b2 or Slco1a4 or Slc7a9 or Slco1a1 or Slco1a5 or Slco1a6 or Slco1a8 or Slco1a7. PMID 11076394, 11076396, 14579113.
- GSH [cytosol] + HCO3- [cytosol] + taurochenodeoxycholate [extracellular] <=> GSH [extracellular] + HCO3- [extracellular] + taurochenodeoxycholate [cytosol]. HMR_1879, encoded by Slco1b2 or Slco1a4 or Slc7a9 or Slco1a1 or Slco1a5 or Slco1a6 or Slco1a8 or Slco1a7. PMID 11076394, 11076396, 14579113.
- glycocholate [extracellular] + HCO3- [cytosol] + S-glutathionyl-2-4-dinitrobenzene [cytosol] <=> glycocholate [cytosol] + HCO3- [extracellular] + S-glutathionyl-2-4-dinitrobenzene [extracellular]. HMR_1884, encoded by Slco1b2 or Slco1a4 or Slc7a9 or Slco1a1 or Slco1a5 or Slco1a6 or Slco1a8 or Slco1a7. PMID 11076394, 11076396, 14579113.
- glycocholate [extracellular] + HCO3- [cytosol] + S-glutathionyl-ethacrynic acid [cytosol] <=> glycocholate [cytosol] + HCO3- [extracellular] + S-glutathionyl-ethacrynic acid [extracellular]. HMR_1885, encoded by Slco1b2 or Slco1a4 or Slc7a9 or Slco1a1 or Slco1a5 or Slco1a6 or Slco1a8 or Slco1a7. PMID 11076394, 11076396, 14579113.
- glutathionyl-leukotriene C4 [cytosol] + HCO3- [cytosol] + taurocholate [extracellular] <=> glutathionyl-leukotriene C4 [extracellular] + HCO3- [extracellular] + taurocholate [cytosol]. HMR_1889, encoded by Slco1b2 or Slco1a4 or Slc7a9 or Slco1a1 or Slco1a5 or Slco1a6 or Slco1a8 or Slco1a7. PMID 11076394, 11076396, 14579113.
- glutathionyl-leukotriene C4 [cytosol] + HCO3- [cytosol] + taurochenodeoxycholate [extracellular] <=> glutathionyl-leukotriene C4 [extracellular] + HCO3- [extracellular] + taurochenodeoxycholate [cytosol]. HMR_1892, encoded by Slco1b2 or Slco1a4 or Slc7a9 or Slco1a1 or Slco1a5 or Slco1a6 or Slco1a8 or Slco1a7. PMID 11076394, 11076396, 14579113.
- HCO3- [cytosol] + S-glutathionyl-2-4-dinitrobenzene [cytosol] + taurocholate [extracellular] <=> HCO3- [extracellular] + S-glutathionyl-2-4-dinitrobenzene [extracellular] + taurocholate [cytosol]. HMR_1890, encoded by Slco1b2 or Slco1a4 or Slc7a9 or Slco1a1 or Slco1a5 or Slco1a6 or Slco1a8 or Slco1a7. PMID 11076394, 11076396, 14579113.
- HCO3- [cytosol] + S-glutathionyl-ethacrynic acid [cytosol] + taurocholate [extracellular] <=> HCO3- [extracellular] + S-glutathionyl-ethacrynic acid [extracellular] + taurocholate [cytosol]. HMR_1891, encoded by Slco1b2 or Slco1a4 or Slc7a9 or Slco1a1 or Slco1a5 or Slco1a6 or Slco1a8 or Slco1a7. PMID 11076394, 11076396, 14579113.
- HCO3- [cytosol] + S-glutathionyl-2-4-dinitrobenzene [cytosol] + taurochenodeoxycholate [extracellular] <=> HCO3- [extracellular] + S-glutathionyl-2-4-dinitrobenzene [extracellular] + taurochenodeoxycholate [cytosol]. HMR_1893, encoded by Slco1b2 or Slco1a4 or Slc7a9 or Slco1a1 or Slco1a5 or Slco1a6 or Slco1a8 or Slco1a7. PMID 11076394, 11076396, 14579113.
- HCO3- [cytosol] + S-glutathionyl-ethacrynic acid [cytosol] + taurochenodeoxycholate [extracellular] <=> HCO3- [extracellular] + S-glutathionyl-ethacrynic acid [extracellular] + taurochenodeoxycholate [cytosol]. HMR_1894, encoded by Slco1b2 or Slco1a4 or Slc7a9 or Slco1a1 or Slco1a5 or Slco1a6 or Slco1a8 or Slco1a7. PMID 11076394, 11076396, 14579113.
- ATP [cytosol] + H2O [cytosol] + taurochenodeoxycholate [cytosol] => ADP [cytosol] + H+ [cytosol] + Pi [cytosol] + taurochenodeoxycholate [extracellular]. HMR_1872, encoded by Abcc3 or Abcc1 or Abcb11 or Abcc4 or Slc51a or Slc51b. PMID 12663868, 17404808, 11076396.
- 2 Na+ [extracellular] + taurochenodeoxycholate [extracellular] => 2 Na+ [cytosol] + taurochenodeoxycholate [cytosol]. HMR_1866, encoded by Slc10a1 or Slc10a2. PMID 11076396, 11819755, 17404808, 6384004.
- ATP [cytosol] + H2O [cytosol] + taurocholate [cytosol] => ADP [cytosol] + H+ [cytosol] + Pi [cytosol] + taurocholate [extracellular]. HMR_1870, encoded by Abcc3 or Abcb11 or Abcc4 or Slc51a or Slc51b. PMID 12663868, 17404808, 11076396.
- 2 Na+ [extracellular] + taurocholate [extracellular] => 2 Na+ [cytosol] + taurocholate [cytosol]. HMR_1865, encoded by Slc10a1 or Slc10a2. PMID 11076396, 11819755, 17404808, 6384004.
- glycocholate [extracellular] + 2 Na+ [extracellular] => glycocholate [cytosol] + 2 Na+ [cytosol]. HMR_1863, encoded by Slc10a1 or Slc10a2. PMID 11076396, 11819755, 17404808, 6384004.
- ATP [cytosol] + bilirubin-bisglucuronoside [cytosol] + H2O [cytosol] => ADP [cytosol] + bilirubin-bisglucuronoside [extracellular] + H+ [cytosol] + Pi [cytosol]. HMR_1896, encoded by Abcc3 or Abcc1 or ENSMUSG00000025194. PMID 16983557, 16847695.
- glycochenodeoxycholate [extracellular] + 2 Na+ [extracellular] => glycochenodeoxycholate [cytosol] + 2 Na+ [cytosol]. HMR_1867, encoded by Slc10a1 or Slc10a2. PMID 11076396, 11819755, 17404808, 6384004.
- ATP [cytosol] + glycochenodeoxycholate [cytosol] + H2O [cytosol] => ADP [cytosol] + glycochenodeoxycholate [extracellular] + H+ [cytosol] + Pi [cytosol]. HMR_1874, encoded by Abcc3 or Abcb11 or Abcc4 or Slc51a or Slc51b. PMID 12663868, 17404808, 11076396.

Genes: Slc27a2, Slc27a5, Abcc1, ENSMUSG00000025194, Slc10a1, Slc10a2, Abcc3, Abcb11, Abcc4, Slc51a, Slc51b, Slco1b2, Slco1a4, Slc7a9, Slco1a1, Slco1a5, Slco1a6, Slco1a8, Slco1a7